# Lysine degradation - Xanthomonas sontii
KEGG pathway xso00310
Organism: Xanthomonas sontii (Prokaryotes > Bacteria > other Gammaproteobacteria > Xanthomonas)
Derived from the reference map by orthology, which does not show that the pathway is active here.
Only part of this genome's gene assignments is listed here.
Class: Metabolism > Amino acid metabolism

Reactions
Crotonoyl-CoA => (S)-3-Hydroxybutanoyl-CoA. (S)-3-Hydroxybutanoyl-CoA <=> Crotonoyl-CoA + H2O (R03026, EC 4.2.1.17). Catalysed by 3-hydroxyacyl-CoA dehydrogenase / enoyl-CoA hydratase / 3-hydroxybutyryl-CoA epimerase: RAB70_18450.
(S)-3-Hydroxybutanoyl-CoA <=> Acetoacetyl-CoA. (S)-3-Hydroxybutanoyl-CoA + NAD+ <=> Acetoacetyl-CoA + NADH + H+ (R01975, EC 1.1.1.35). Catalysed by 3-hydroxyacyl-CoA dehydrogenase / enoyl-CoA hydratase / 3-hydroxybutyryl-CoA epimerase: RAB70_18450.
Delta1-Piperideine-2-carboxylate => L-Pipecolate. L-Pipecolate + NADP+ <=> Delta1-Piperideine-2-carboxylate + NADPH + H+ (R02203, EC 1.5.1.21). Catalysed by delta1-piperideine-2-carboxylate reductase: RAB70_16770.
L-2-Aminoadipate 6-semialdehyde <=> L-2-Aminoadipate (R13037). Catalysed by L-aminoadipate-semialdehyde dehydrogenase: RAB70_14685.
[Dihydrolipoyllysine-residue succinyltransferase] S-glutaryldihydrolipoyllysine => Glutaryl-CoA. Glutaryl-CoA + Enzyme N6-(dihydrolipoyl)lysine <=> CoA + [Dihydrolipoyllysine-residue succinyltransferase] S-glutaryldihydrolipoyllysine (R02571, EC 2.3.1.61). Catalysed by 2-oxoglutarate dehydrogenase E2 component (dihydrolipoamide succinyltransferase): sucB (RAB70_12335).
Enzyme N6-(dihydrolipoyl)lysine => Enzyme N6-(lipoyl)lysine. Enzyme N6-(dihydrolipoyl)lysine + NAD+ <=> Enzyme N6-(lipoyl)lysine + NADH + H+ (R07618, EC 1.8.1.4). Catalysed by dihydrolipoyl dehydrogenase: lpdA (RAB70_00570), lpdA (RAB70_12330).
